Protein homeostasis > proteolysis > metallopeptidase activities > M8-class metalloprotease (Leishmanolysin)
Solanum lycopersicum, MapMan bin assignment (MapMan store resource 539)

Identifier: 19.4.5.2
Parent bin: Protein homeostasis > proteolysis > metallopeptidase activities

Genes assigned to this bin (1):
- Solyc04g079900
